Hydrogen sulfide biosynthesis in Sapientia aquatica

Class: Sulfur metabolism. Proteins placed by automatic annotation (unreviewed entries).

Sub-pathway: sulfite from sulfate
Step 2 of 3: adenylyl-sulfate kinase (EC 2.7.1.25). Genes: cysC (E2I14_08780, A0A4V3AUU5)
  adenosine 5'-phosphosulfate + ATP = 3'-phosphoadenylyl sulfate + ADP + H(+) [RHEA:24152]
